# Purine metabolism - Sphingomonas sp. KC8
KEGG pathway spkc00230
Organism: Sphingomonas sp. KC8 (Prokaryotes > Bacteria > Alphaproteobacteria > Sphingomonas)
Projected from a reference pathway through KEGG orthologs, so not all of it need apply to this organism.
Class: Metabolism > Nucleotide metabolism

De novo purine biosynthesis, PRPP + glutamine => IMP (module M00048, complete in this genome)
1. 5-Phospho-alpha-D-ribose 1-diphosphate + L-Glutamine => 5-Phosphoribosylamine. 5-Phosphoribosylamine + Diphosphate + L-Glutamate <=> L-Glutamine + 5-Phospho-alpha-D-ribose 1-diphosphate + H2O (R01072, EC 2.4.2.14). Catalysed by amidophosphoribosyltransferase: KC8_18360.
2. 5-Phosphoribosylamine => 5'-Phosphoribosylglycinamide. ATP + 5-Phosphoribosylamine + Glycine <=> ADP + Orthophosphate + 5'-Phosphoribosylglycinamide (R04144, EC 6.3.4.13). Catalysed by phosphoribosylamine---glycine ligase: KC8_11740.
3. 5'-Phosphoribosylglycinamide => 5'-Phosphoribosyl-N-formylglycinamide. 10-Formyltetrahydrofolate + 5'-Phosphoribosylglycinamide <=> Tetrahydrofolate + 5'-Phosphoribosyl-N-formylglycinamide (R04325, EC 2.1.2.2). Catalysed by phosphoribosylglycinamide formyltransferase 1: KC8_00385. Alternatively: Formate + ATP + 5'-Phosphoribosylglycinamide <=> ADP + Orthophosphate + 5'-Phosphoribosyl-N-formylglycinamide (R06974, EC 6.3.1.21). Catalysed by phosphoribosylglycinamide formyltransferase 2: KC8_16025.
4. 5'-Phosphoribosyl-N-formylglycinamide => 2-(Formamido)-N1-(5'-phosphoribosyl)acetamidine. ATP + 5'-Phosphoribosyl-N-formylglycinamide + L-Glutamine + H2O <=> ADP + Orthophosphate + 2-(Formamido)-N1-(5'-phosphoribosyl)acetamidine + L-Glutamate (R04463, EC 6.3.5.3). Catalysed by phosphoribosylformylglycinamidine synthase subunit PurS: KC8_04330; phosphoribosylformylglycinamidine synthase subunit PurQ / glutaminase: KC8_04335; phosphoribosylformylglycinamidine synthase subunit PurL: KC8_09210.
5. 2-(Formamido)-N1-(5'-phosphoribosyl)acetamidine => Aminoimidazole ribotide. ATP + 2-(Formamido)-N1-(5'-phosphoribosyl)acetamidine <=> ADP + Orthophosphate + Aminoimidazole ribotide (R04208, EC 6.3.3.1). Catalysed by phosphoribosylformylglycinamidine cyclo-ligase: KC8_00390.
6. Aminoimidazole ribotide => 5-Carboxyamino-1-(5-phospho-D-ribosyl)imidazole. ATP + Aminoimidazole ribotide + HCO3- <=> ADP + Orthophosphate + 5-Carboxyamino-1-(5-phospho-D-ribosyl)imidazole (R07404, EC 6.3.4.18). Catalysed by 5-(carboxyamino)imidazole ribonucleotide synthase: KC8_14350.
7. 5-Carboxyamino-1-(5-phospho-D-ribosyl)imidazole <=> 1-(5-Phospho-D-ribosyl)-5-amino-4-imidazolecarboxylate (R07405, EC 5.4.99.18). Catalysed by 5-(carboxyamino)imidazole ribonucleotide mutase: KC8_14355.
8. 1-(5-Phospho-D-ribosyl)-5-amino-4-imidazolecarboxylate <=> 1-(5'-Phosphoribosyl)-5-amino-4-(N-succinocarboxamide)-imidazole. ATP + 1-(5-Phospho-D-ribosyl)-5-amino-4-imidazolecarboxylate + L-Aspartate <=> ADP + Orthophosphate + 1-(5'-Phosphoribosyl)-5-amino-4-(N-succinocarboxamide)-imidazole (R04591, EC 6.3.2.6). Catalysed by phosphoribosylaminoimidazole-succinocarboxamide synthase: KC8_04325.
9. 1-(5'-Phosphoribosyl)-5-amino-4-(N-succinocarboxamide)-imidazole <=> 1-(5'-Phosphoribosyl)-5-amino-4-imidazolecarboxamide. 1-(5'-Phosphoribosyl)-5-amino-4-(N-succinocarboxamide)-imidazole <=> Fumarate + 1-(5'-Phosphoribosyl)-5-amino-4-imidazolecarboxamide (R04559, EC 4.3.2.2). Catalysed by adenylosuccinate lyase: KC8_02660.
10. 1-(5'-Phosphoribosyl)-5-amino-4-imidazolecarboxamide => 1-(5'-Phosphoribosyl)-5-formamido-4-imidazolecarboxamide. 10-Formyltetrahydrofolate + 1-(5'-Phosphoribosyl)-5-amino-4-imidazolecarboxamide <=> Tetrahydrofolate + 1-(5'-Phosphoribosyl)-5-formamido-4-imidazolecarboxamide (R04560, EC 2.1.2.3). Catalysed by phosphoribosylaminoimidazolecarboxamide formyltransferase / IMP cyclohydrolase: KC8_11100.
11. 1-(5'-Phosphoribosyl)-5-formamido-4-imidazolecarboxamide <=> IMP. IMP + H2O <=> 1-(5'-Phosphoribosyl)-5-formamido-4-imidazolecarboxamide (R01127, EC 3.5.4.10). Catalysed by phosphoribosylaminoimidazolecarboxamide formyltransferase / IMP cyclohydrolase: KC8_11100.

Guanine ribonucleotide biosynthesis, IMP => GDP,GTP (module M00050, complete in this genome)
1. IMP => Xanthosine 5'-phosphate. IMP + NAD+ + H2O <=> Xanthosine 5'-phosphate + NADH + H+ (R01130, EC 1.1.1.205). Catalysed by IMP dehydrogenase: KC8_04935.
2. Xanthosine 5'-phosphate => GMP. ATP + Xanthosine 5'-phosphate + Ammonia <=> AMP + Diphosphate + GMP (R01230, EC 6.3.5.2). Catalysed by GMP synthase (glutamine-hydrolysing): KC8_01000, KC8_11685. Alternatively: ATP + Xanthosine 5'-phosphate + L-Glutamine + H2O <=> AMP + Diphosphate + GMP + L-Glutamate (R01231, EC 6.3.5.2). Catalysed by GMP synthase (glutamine-hydrolysing): KC8_01000, KC8_11685.
3. GMP <=> GDP. ATP + GMP <=> ADP + GDP (R00332, EC 2.7.4.8). Catalysed by guanylate kinase: KC8_14670.
4. GDP <=> GTP. ATP + GDP <=> ADP + GTP (R00330, EC 2.7.4.6). Catalysed by nucleoside-diphosphate kinase: KC8_04890.

Adenine ribonucleotide biosynthesis, IMP => ADP,ATP (module M00049, complete in this genome)
1. IMP => N6-(1,2-Dicarboxyethyl)-AMP. GTP + IMP + L-Aspartate <=> GDP + Orthophosphate + N6-(1,2-Dicarboxyethyl)-AMP (R01135, EC 6.3.4.4). Catalysed by adenylosuccinate synthase: KC8_18685.
2. N6-(1,2-Dicarboxyethyl)-AMP => AMP. N6-(1,2-Dicarboxyethyl)-AMP <=> Fumarate + AMP (R01083, EC 4.3.2.2). Catalysed by adenylosuccinate lyase: KC8_02660.
3. AMP <=> ADP. ATP + AMP <=> 2 ADP (R00127, EC 2.7.4.3). Catalysed by adenylate kinase: KC8_13930, KC8_15585.
4. ADP <=> ATP. ATP + NDP <=> ADP + Nucleoside triphosphate (R00331, EC 2.7.4.6). Catalysed by nucleoside-diphosphate kinase: KC8_04890.

Deoxyribonucleotide biosynthesis, ADP/GDP/CDP/UDP => dATP/dGTP/dCTP/dUTP (module M00053, complete in this genome)
1. ADP => dADP. dADP + Thioredoxin disulfide + H2O <=> Thioredoxin + ADP (R02017, EC 1.17.4.1). Catalysed by ribonucleoside-diphosphate reductase alpha chain: KC8_08640; ribonucleoside-diphosphate reductase beta chain: KC8_08630.
2. dADP <=> dATP. ATP + dADP <=> ADP + dATP (R01137, EC 2.7.4.6). Catalysed by nucleoside-diphosphate kinase: KC8_04890.
3. New starting compound: GDP => dGDP. dGDP + Thioredoxin disulfide + H2O <=> GDP + Thioredoxin (R02019, EC 1.17.4.1). Catalysed by ribonucleoside-diphosphate reductase alpha chain: KC8_08640; ribonucleoside-diphosphate reductase beta chain: KC8_08630.
4. dGDP <=> dGTP. ATP + dGDP <=> ADP + dGTP (R01857, EC 2.7.4.6). Catalysed by nucleoside-diphosphate kinase: KC8_04890.
5. New starting compound: CDP => dCDP. dCDP + Thioredoxin disulfide + H2O <=> Thioredoxin + CDP (R02024, EC 1.17.4.1). Catalysed by ribonucleoside-diphosphate reductase alpha chain: KC8_08640; ribonucleoside-diphosphate reductase beta chain: KC8_08630.
6. dCDP => dCTP. ATP + dCDP <=> ADP + dCTP (R02326, EC 2.7.4.6). Catalysed by nucleoside-diphosphate kinase: KC8_04890.
7. New starting compound: UDP => dUDP. dUDP + Thioredoxin disulfide + H2O <=> Thioredoxin + UDP (R02018, EC 1.17.4.1). Catalysed by ribonucleoside-diphosphate reductase alpha chain: KC8_08640; ribonucleoside-diphosphate reductase beta chain: KC8_08630.
8. dUDP => dUTP. ATP + dUDP <=> ADP + dUTP (R02331, EC 2.7.4.6). Catalysed by nucleoside-diphosphate kinase: KC8_04890.

Adenine ribonucleotide degradation, AMP => Urate (module M00958, partly present)
1. AMP => IMP. Reaction R00181. No gene is listed for this step.
2. IMP => Inosine. IMP + H2O <=> Inosine + Orthophosphate (R01126, EC 3.1.3.5). Catalysed by 5'/3'-nucleotidase: KC8_00230, KC8_05760, KC8_07335.
3. From the substrate of step 1: AMP => Adenosine. AMP + H2O <=> Adenosine + Orthophosphate (R00183, EC 3.1.3.5). Catalysed by 5'/3'-nucleotidase: KC8_00230, KC8_05760, KC8_07335.
4. Adenosine => Inosine. Adenosine + H2O <=> Inosine + Ammonia (R01560, EC 3.5.4.4). Catalysed by purine-nucleoside/S-methyl-5'-thioadenosine phosphorylase / adenosine deaminase: KC8_08600.
5. Inosine <=> Hypoxanthine. Inosine + Orthophosphate <=> Hypoxanthine + alpha-D-Ribose 1-phosphate (R01863, EC 2.4.2.1). Catalysed by purine-nucleoside/S-methyl-5'-thioadenosine phosphorylase / adenosine deaminase: KC8_08600.
6. Hypoxanthine => Xanthine. Reaction R01768 or R01769. No gene is listed for this step.
7. Xanthine => Urate. Reaction R02103 or R02107. No gene is listed for this step.

Guanine ribonucleotide degradation, GMP => Urate (module M00959, partly present)
1. GMP => Guanosine. GMP + H2O <=> Guanosine + Orthophosphate (R01227, EC 3.1.3.5). Catalysed by 5'/3'-nucleotidase: KC8_00230, KC8_05760, KC8_07335.
2. Guanosine <=> Guanine. Guanosine + Orthophosphate <=> Guanine + alpha-D-Ribose 1-phosphate (R02147, EC 2.4.2.1). Catalysed by purine-nucleoside/S-methyl-5'-thioadenosine phosphorylase / adenosine deaminase: KC8_08600.
3. Guanine => Xanthine. Reaction R01676. No gene is listed for this step.
4. Xanthine => Urate. Reaction R02103 or R02107. No gene is listed for this step.

Further reactions
* 5-Hydroxyisourate => 5-Hydroxy-2-oxo-4-ureido-2,5-dihydro-1H-imidazole-5-carboxylate. 5-Hydroxyisourate + H2O <=> 5-Hydroxy-2-oxo-4-ureido-2,5-dihydro-1H-imidazole-5-carboxylate (R06601, EC 3.5.2.17). Catalysed by 5-hydroxyisourate hydrolase: KC8_05715.
* D-Ribose 5-phosphate => 5-Phospho-alpha-D-ribose 1-diphosphate. ATP + D-Ribose 5-phosphate <=> AMP + 5-Phospho-alpha-D-ribose 1-diphosphate (R01049, EC 2.7.6.1). Catalysed by ribose-phosphate pyrophosphokinase: KC8_13875, KC8_14395.
* 1-(5'-Phosphoribosyl)-5-amino-4-imidazolecarboxamide <=> 5-Amino-4-imidazolecarboxyamide. 1-(5'-Phosphoribosyl)-5-amino-4-imidazolecarboxamide + Diphosphate <=> 5-Amino-4-imidazolecarboxyamide + 5-Phospho-alpha-D-ribose 1-diphosphate (R04378, EC 2.4.2.7). Catalysed by adenine phosphoribosyltransferase: KC8_07750.
* AMP => Adenine. AMP + H2O <=> Adenine + D-Ribose 5-phosphate (R00182, EC 3.2.2.4). Catalysed by AMP nucleosidase: KC8_05485.
* dAMP <=> dADP. ATP + dAMP <=> ADP + dADP (R01547, EC 2.7.4.3). Catalysed by adenylate kinase: KC8_13930, KC8_15585.
* dAMP <=> Deoxyadenosine. dAMP + H2O <=> Deoxyadenosine + Orthophosphate (R02088, EC 3.1.3.5). Catalysed by 5'/3'-nucleotidase: KC8_00230, KC8_05760, KC8_07335.
* AMP <=> Adenine. AMP + Diphosphate <=> Adenine + 5-Phospho-alpha-D-ribose 1-diphosphate (R00190, EC 2.4.2.7). Catalysed by adenine phosphoribosyltransferase: KC8_07750.
* Adenosine <=> Adenine. Adenosine + Orthophosphate <=> Adenine + alpha-D-Ribose 1-phosphate (R01561, EC 2.4.2.1). Catalysed by purine-nucleoside/S-methyl-5'-thioadenosine phosphorylase / adenosine deaminase: KC8_08600.
* Xanthosine 5'-phosphate => Xanthosine. Xanthosine 5'-phosphate + H2O <=> Xanthosine + Orthophosphate (R02719, EC 3.1.3.5). Catalysed by 5'/3'-nucleotidase: KC8_00230, KC8_05760, KC8_07335.
* ATP => AMP. ATP + H2O <=> AMP + Diphosphate (R00087, EC 3.6.1.9). Catalysed by nucleoside triphosphate diphosphatase: KC8_02655.
* ATP => 3',5'-Cyclic AMP. ATP <=> 3',5'-Cyclic AMP + Diphosphate (R00089, EC 4.6.1.1). Catalysed by adenylate cyclase: KC8_03055, KC8_06955.
* 3',5'-Cyclic AMP => AMP. 3',5'-Cyclic AMP + H2O <=> AMP (R00191, EC 3.1.4.53). Catalysed by 3',5'-cyclic-AMP phosphodiesterase: KC8_05600.
* dGTP => dGMP. dGTP + H2O <=> dGMP + Diphosphate (R01855, EC 3.6.1.-). Catalysed by XTP/dITP diphosphohydrolase: KC8_18875.
* dGMP <=> Deoxyguanosine. dGMP + H2O <=> Deoxyguanosine + Orthophosphate (R01968, EC 3.1.3.5). Catalysed by 5'/3'-nucleotidase: KC8_00230, KC8_05760, KC8_07335.
* dGMP <=> dGDP. ATP + dGMP <=> ADP + dGDP (R02090, EC 2.7.4.8). Catalysed by guanylate kinase: KC8_14670.
* N6-Succino-2-amino-2'-deoxyadenylate => dZMP. N6-Succino-2-amino-2'-deoxyadenylate <=> dZMP + Fumarate (R12851, EC 4.3.2.2). Catalysed by adenylosuccinate lyase: KC8_02660.
* dZMP => dZDP. dZMP + ATP <=> dZDP + ADP (R12852, EC 2.7.4.8). Catalysed by guanylate kinase: KC8_14670.
* dZDP => dZTP. dZDP + ATP <=> dZTP + ADP (R12853, EC 2.7.4.6). Catalysed by nucleoside-diphosphate kinase: KC8_04890.
* dGTP => Deoxyguanosine. dGTP + H2O <=> Deoxyguanosine + Triphosphate (R01856, EC 3.1.5.1). Catalysed by dGTPase: KC8_09080, KC8_11530.
* GTP => GMP. GTP + H2O <=> GMP + Diphosphate (R00426, EC 3.6.1.9). Catalysed by nucleoside triphosphate diphosphatase: KC8_02655.
* GTP => Guanosine 3'-diphosphate 5'-triphosphate. ATP + GTP <=> AMP + Guanosine 3'-diphosphate 5'-triphosphate (R00429, EC 2.7.6.5). Catalysed by GTP diphosphokinase / guanosine-3',5'-bis(diphosphate) 3'-diphosphatase: KC8_15110.
* Guanosine 3'-diphosphate 5'-triphosphate <=> Guanosine 3',5'-bis(diphosphate). Guanosine 3'-diphosphate 5'-triphosphate + H2O <=> Guanosine 3',5'-bis(diphosphate) + Orthophosphate (R03409, EC 3.6.1.11, 3.6.1.40). Catalysed by exopolyphosphatase / guanosine-5'-triphosphate,3'-diphosphate pyrophosphatase: KC8_00410, KC8_11905.
* Guanosine 3',5'-bis(diphosphate) <=> GDP. Guanosine 3',5'-bis(diphosphate) + H2O <=> GDP + Diphosphate (R00336, EC 3.1.7.2). Catalysed by GTP diphosphokinase / guanosine-3',5'-bis(diphosphate) 3'-diphosphatase: KC8_15110.
* GTP => 3',5'-Cyclic GMP. GTP <=> 3',5'-Cyclic GMP + Diphosphate (R00434, EC 4.6.1.1). Catalysed by adenylate cyclase: KC8_03055, KC8_06955.
* IDP <=> ITP. ATP + IDP <=> ADP + ITP (R00722, EC 2.7.4.6). Catalysed by nucleoside-diphosphate kinase: KC8_04890.
* ITP => IMP. ITP + H2O <=> IMP + Diphosphate (R00720, EC 3.6.1.66). Catalysed by XTP/dITP diphosphohydrolase: KC8_18875; nucleoside triphosphate diphosphatase: KC8_02655.
* ADP-ribose => D-Ribose 5-phosphate. ADP-ribose + H2O <=> AMP + D-Ribose 5-phosphate (R01054, EC 3.6.1.13, 3.6.1.-). Catalysed by ADP-ribose diphosphatase: KC8_11115.
* alpha-D-Ribose 1-phosphate <=> D-Ribose 5-phosphate (R01057, EC 5.4.2.2). Catalysed by phosphoglucomutase: KC8_01385.
* XTP => Xanthosine 5'-phosphate. XTP + H2O <=> Xanthosine 5'-phosphate + Diphosphate (R02720, EC 3.6.1.66). Catalysed by XTP/dITP diphosphohydrolase: KC8_18875.
* dIDP <=> dITP. ATP + dIDP <=> ADP + dITP (R03530, EC 2.7.4.6). Catalysed by nucleoside-diphosphate kinase: KC8_04890.
* dITP => 2'-Deoxyinosine 5'-phosphate. dITP + H2O <=> 2'-Deoxyinosine 5'-phosphate + Diphosphate (R03531, EC 3.6.1.66). Catalysed by XTP/dITP diphosphohydrolase: KC8_18875.
* 3'-AMP => Adenosine. 3'-AMP + H2O <=> Adenosine + Orthophosphate (R01562, EC 3.1.3.6). Catalysed by 5'/3'-nucleotidase: KC8_00230, KC8_05760, KC8_07335.
* Guanosine 3'-phosphate => Guanosine. Guanosine 3'-phosphate + H2O <=> Guanosine + Orthophosphate (R02148, EC 3.1.3.6). Catalysed by 5'/3'-nucleotidase: KC8_00230, KC8_05760, KC8_07335.
* Sulfate => Adenylyl sulfate. ATP + Sulfate <=> Diphosphate + Adenylyl sulfate (R00529, EC 2.7.7.4). Catalysed by bifunctional enzyme CysN/CysC: KC8_04360; sulfate adenylyltransferase subunit 2: KC8_04365.
* Adenylyl sulfate => 3'-Phosphoadenylyl sulfate. ATP + Adenylyl sulfate <=> ADP + 3'-Phosphoadenylyl sulfate (R00509, EC 2.7.1.25). Catalysed by bifunctional enzyme CysN/CysC: KC8_04360.

Compounds on the reference map, across all species
ATP; ADP; CO2; Ammonia; AMP; GDP; Glycine; DNA; GTP; RNA; Glyoxylate; 3'-Phosphoadenylyl sulfate; Adenosine 3',5'-bisphosphate; Sulfate; L-Glutamine; ITP; Urea; IDP; D-Ribose 5-phosphate; 5-Phospho-alpha-D-ribose 1-diphosphate; IMP; dATP; GMP; Adenine; Carbamoyl phosphate; dADP; Oxalate; Adenosine; Adenylyl sulfate; Guanine; Hypoxanthine; dGTP; HCO3-; Inosine; ADP-ribose; Deoxyguanosine; dAMP; dGDP; dGMP; Urate; Xanthine; Guanosine; Allantoate; Deoxyadenosine; 3',5'-Cyclic AMP; (S)-Ureidoglycolate; alpha-D-Ribose 1-phosphate; Xanthosine 5'-phosphate; XTP; Oxalureate; 3',5'-Cyclic GMP; Guanosine 3',5'-bis(diphosphate); P1,P4-Bis(5'-adenosyl)tetraphosphate; P1,P4-Bis(5'-guanosyl) tetraphosphate; dIDP; dITP; 3'-AMP; Oxamate; Xanthosine; (S)-Ureidoglycine; (R)(-)-Allantoin; (S)-Allantoin; 2',3'-Cyclic AMP; N-Formiminoglycine; 5-Phosphoribosylamine; Aminoimidazole ribotide; Adenosine tetraphosphate; Inosine 5'-tetraphosphate; N6-(1,2-Dicarboxyethyl)-AMP; 5'-Phosphoribosylglycinamide; 5-Amino-4-imidazolecarboxyamide; 5'-Phosphoribosyl-N-formylglycinamide; P1,P4-Bis(5'-xanthosyl) tetraphosphate; Guanosine 3'-diphosphate 5'-triphosphate; 2-(Formamido)-N1-(5'-phosphoribosyl)acetamidine; 1-(5'-Phosphoribosyl)-5-amino-4-imidazolecarboxamide; 1-(5'-Phosphoribosyl)-5-formamido-4-imidazolecarboxamide; 1-(5-Phospho-D-ribosyl)-5-amino-4-imidazolecarboxylate; 1-(5'-Phosphoribosyl)-5-amino-4-(N-succinocarboxamide)-imidazole; 5-Aminoimidazole; Deoxyinosine; Urate-3-ribonucleoside; 5-Ureido-4-imidazole carboxylate; 5-Amino-4-imidazole carboxylate; Acetyl adenylate; Guanosine 3'-phosphate; 2',3'-Cyclic GMP; Imidazolone; 2'-Deoxyinosine 5'-phosphate; P1,P3-Bis(5'-adenosyl) triphosphate; 5'-Benzoylphosphoadenosine; 5'-Butyrylphosphoinosine; 5-Hydroxyisourate; 5-Hydroxy-2-oxo-4-ureido-2,5-dihydro-1H-imidazole-5-carboxylate; 5-Carboxyamino-1-(5-phospho-D-ribosyl)imidazole; N6-Succino-2-amino-2'-deoxyadenylate; dZMP; dZDP; dZTP; 8-Hydroxyadenine; 2,8-Dihydroxyadenine

Modules complete in this genome
* De novo purine biosynthesis, PRPP + glutamine => IMP (M00048)
* Adenine ribonucleotide biosynthesis, IMP => ADP,ATP (M00049)
* Guanine ribonucleotide biosynthesis, IMP => GDP,GTP (M00050)
* Deoxyribonucleotide biosynthesis, ADP/GDP/CDP/UDP => dATP/dGTP/dCTP/dUTP (M00053)
* PRPP biosynthesis, ribose-5P => PRPP (M00005)

Related pathways
* Pentose phosphate pathway; Arginine biosynthesis; Alanine, aspartate and glutamate metabolism; Glycine, serine and threonine metabolism; Histidine metabolism; Glyoxylate and dicarboxylate metabolism; Thiamine metabolism; Riboflavin metabolism; Folate biosynthesis
